Pathway: Nicotinate and nicotinamide metabolism - Haloferax denitrificans MBLA0123
KEGG pathway hdr00760
Organism: Haloferax denitrificans MBLA0123
The steps and any description are KEGG's general ones. This genome's genes are matched to them by orthology.
Only part of this genome's gene assignments is listed here.
Class: Metabolism > Metabolism of cofactors and vitamins

Reactions:
  Nicotinate D-ribonucleotide => Nicotinate D-ribonucleoside. Nicotinate D-ribonucleotide + H2O <=> Nicotinate D-ribonucleoside + Orthophosphate (R03346, EC 3.1.3.5). Catalysed by 5'/3'-nucleotidase: surE (ACOZ39_05670), surE (ACOZ39_17465).
  Nicotinamide D-ribonucleotide => Nicotinamide-beta-riboside. Nicotinamide D-ribonucleotide + H2O <=> Nicotinamide-beta-riboside + Orthophosphate (R02323, EC 3.1.3.5). Catalysed by 5'/3'-nucleotidase: surE.
